Triacylglycerol biosynthesis in Parasphingopyxis lamellibrachiae

Class: Glycerolipid metabolism. Proteins placed by automatic annotation (unreviewed entries).

Member: diacylglycerol O-acyltransferase (EC 2.3.1.20). Genes: DFR46_1380 (A0A3D9FFN2)
  an acyl-CoA + a 1,2-diacyl-sn-glycerol = a triacyl-sn-glycerol + CoA [RHEA:10868]
